# Exopolysaccharide biosynthesis - Pseudomonas oryzihabitans PRS08-11306
KEGG pathway ppsl00543
Organism: Pseudomonas oryzihabitans PRS08-11306 (Prokaryotes > Bacteria > other Gammaproteobacteria > Pseudomonas)
Genes are placed on KEGG's reference pathway by orthology. The organism may not use every step.
Class: Metabolism > Glycan biosynthesis and metabolism

[Genes]
  BJP27_15575: undecaprenyl-phosphate glucose phosphotransferase [K03606; EC 2.7.8.31]
  BJP27_19880: membrane-bound O-acyltransferase family protein [K19294]
  BJP27_19875: cell division protein FtsQ [K19295]
  BJP27_19885: cell division protein FtsQ [K19296]
  BJP27_04535: undecaprenyl-phosphate glucose phosphotransferase [K20997]
  BJP27_04530: glycosyl transferase [K25205]
  BJP27_04515: glycosyl transferase family 1 [K20999]
  BJP27_04505: glycosyl transferase [K21001]
  BJP27_04500: hypothetical protein [K21002]
  BJP27_01200: serine acetyltransferase [K00640; EC 2.3.1.30]
  BJP27_04700: serine O-acetyltransferase [K00640; EC 2.3.1.30]
  BJP27_18995: serine acetyltransferase [K00640; EC 2.3.1.30]
  BJP27_23030: serine acetyltransferase [K00640; EC 2.3.1.30]
  BJP27_21605: acyltransferase [K16568]
